D-alanine biosynthesis in Leifsonia naganoensis

Class: Amino-acid biosynthesis. Proteins placed by automatic annotation (unreviewed entries).

Sub-pathway: D-alanine from L-alanine
Step 1 of 1: alanine racemase (EC 5.1.1.1). Genes: HNR14_002687 (A0A853DP02)
  L-alanine = D-alanine [RHEA:20249]
